Galactose metabolism in Thermomicrobium roseum DSM 5159

Class: Carbohydrate metabolism. Proteins placed by automatic annotation (unreviewed entries).

Member: UDP-glucose 4-epimerase (EC 5.1.3.2). Genes: galE (trd_1747, B9L136)
  UDP-alpha-D-glucose = UDP-alpha-D-galactose [RHEA:22168]
